A KEGG organism pathway
Organism: Aeromonas caviae (Prokaryotes > Bacteria > other Gammaproteobacteria > Aeromonas)
Projected from a reference pathway through KEGG orthologs, so not all of it need apply to this organism.
Only part of this genome's gene assignments is listed here.

[Reaction sequence 1 (genes listed for only part of it)]
1) Chorismate <=> 4-Hydroxybenzoate. 4-Hydroxybenzoate + Pyruvate <=> Chorismate (R01302, EC 4.1.3.40). Catalysed by chorismate lyase: VI35_20505.
2) 4-Hydroxybenzoate + all-trans-Polyprenyl diphosphate => 4-Hydroxy-3-polyprenylbenzoate. all-trans-Polyprenyl diphosphate + 4-Hydroxybenzoate <=> 4-Hydroxy-3-polyprenylbenzoate + Diphosphate (R05000, EC 2.5.1.39). Catalysed by 4-hydroxybenzoate polyprenyltransferase: ubiA (VI35_20500).
3) 4-Hydroxy-3-polyprenylbenzoate => 2-Polyprenylphenol. 2-Polyprenylphenol + CO2 <=> 4-Hydroxy-3-polyprenylbenzoate (R04985, EC 4.1.1.98). Catalysed by 4-hydroxy-3-polyprenylbenzoate decarboxylase: VI35_20915; flavin prenyltransferase: VI35_03605.
4) 2-Polyprenylphenol => 2-Polyprenyl-6-hydroxyphenol. 2-Polyprenylphenol + NADPH + H+ + Oxygen <=> 2-Polyprenyl-6-hydroxyphenol + NADP+ + H2O (R08768, EC 1.14.13.240). Catalysed by 2-polyprenylphenol 6-hydroxylase: VI35_12470.
5) 2-Polyprenyl-6-hydroxyphenol => 2-Polyprenyl-6-methoxyphenol. Reaction R08769.
6) 2-Polyprenyl-6-methoxyphenol => 2-Methoxy-6-all-trans-polyprenyl-1,4-benzoquinol. 2-Polyprenyl-6-methoxyphenol + Oxygen <=> 2-Methoxy-6-all-trans-polyprenyl-1,4-benzoquinol + H2O (R12658, EC 1.14.13.-). Catalysed by 2-octaprenyl-6-methoxyphenol hydroxylase: VI35_12475.
7) 2-Methoxy-6-all-trans-polyprenyl-1,4-benzoquinol => 5-Methoxy-2-methyl-3-(all-trans-polyprenyl)benzene-1,4-diol. S-Adenosyl-L-methionine + 2-Methoxy-6-all-trans-polyprenyl-1,4-benzoquinol <=> S-Adenosyl-L-homocysteine + 5-Methoxy-2-methyl-3-(all-trans-polyprenyl)benzene-1,4-diol (R09737, EC 2.1.1.201). Catalysed by demethylmenaquinone methyltransferase / 2-methoxy-6-polyprenyl-1,4-benzoquinol methylase: VI35_21000.
8) 5-Methoxy-2-methyl-3-(all-trans-polyprenyl)benzene-1,4-diol => 3-Demethylubiquinol. 5-Methoxy-2-methyl-3-(all-trans-polyprenyl)benzene-1,4-diol + Reduced acceptor + Oxygen <=> 3-Demethylubiquinol + Acceptor + H2O (R12067, EC 1.14.99.60). Catalysed by 3-demethoxyubiquinol 3-hydroxylase: ubiF (VI35_05130).
9) 3-Demethylubiquinol => Ubiquinol. Reaction R12657.

[Reaction sequence 2 (genes listed for only part of it)]
1) Chorismate <=> 4-Hydroxybenzoate. Reaction R01302 (VI35_20505), as in step 1 of reaction sequence 1.
2) 4-Hydroxybenzoate + all-trans-Polyprenyl diphosphate => 4-Hydroxy-3-polyprenylbenzoate. Reaction R05000 (ubiA), as in step 2 of reaction sequence 1.
3) 4-Hydroxy-3-polyprenylbenzoate => 2-Polyprenylphenol. Reaction R04985 (VI35_20915, VI35_03605), as in step 3 of reaction sequence 1.
4) 2-Polyprenylphenol => 2-Polyprenyl-6-hydroxyphenol. 2-Polyprenylphenol + Prephenate + Acceptor <=> 2-Polyprenyl-6-hydroxyphenol + Phenylpyruvate + CO2 + Reduced acceptor (R13439, EC 1.97.1.15). Catalysed by 2-(all-trans-polyprenyl)phenol 6-hydroxylase (prephenate) UbiU: VI35_12370; 2-(all-trans-polyprenyl)phenol 6-hydroxylase (prephenate) UbiV: VI35_12375.
5) 2-Polyprenyl-6-hydroxyphenol => 2-Polyprenyl-6-methoxyphenol. Reaction R08769.
6) 2-Polyprenyl-6-methoxyphenol => 2-Methoxy-6-all-trans-polyprenyl-1,4-benzoquinol. 2-Polyprenyl-6-methoxyphenol + Prephenate + Acceptor <=> 2-Methoxy-6-all-trans-polyprenyl-1,4-benzoquinol + Phenylpyruvate + CO2 + Reduced acceptor (R13440, EC 1.97.1.15). Catalysed by 2-(all-trans-polyprenyl)phenol 6-hydroxylase (prephenate) UbiU: VI35_12370; 2-(all-trans-polyprenyl)phenol 6-hydroxylase (prephenate) UbiV: VI35_12375.
7) 2-Methoxy-6-all-trans-polyprenyl-1,4-benzoquinol => 5-Methoxy-2-methyl-3-(all-trans-polyprenyl)benzene-1,4-diol. Reaction R09737 (VI35_21000), as in step 7 of reaction sequence 1.
8) 5-Methoxy-2-methyl-3-(all-trans-polyprenyl)benzene-1,4-diol => 3-Demethylubiquinol. 5-Methoxy-2-methyl-3-(all-trans-polyprenyl)benzene-1,4-diol + Prephenate + Acceptor <=> 3-Demethylubiquinol + Phenylpyruvate + CO2 + Reduced acceptor (R13441, EC 1.97.1.15). Catalysed by 2-(all-trans-polyprenyl)phenol 6-hydroxylase (prephenate) UbiU: VI35_12370; 2-(all-trans-polyprenyl)phenol 6-hydroxylase (prephenate) UbiV: VI35_12375.
9) 3-Demethylubiquinol => Ubiquinol. Reaction R12657.

[Reaction sequence 3 (genes listed for only part of it)]
1) Chorismate <=> Isochorismate (R01717, EC 5.4.4.2). Catalysed by isochorismate synthase: VI35_08675.
2) Isochorismate => 2-Succinyl-5-enolpyruvyl-6-hydroxy-3-cyclohexene-1-carboxylate. Reaction R08165.
3) 2-Succinyl-5-enolpyruvyl-6-hydroxy-3-cyclohexene-1-carboxylate => (1R,6R)-6-Hydroxy-2-succinylcyclohexa-2,4-diene-1-carboxylate. 2-Succinyl-5-enolpyruvyl-6-hydroxy-3-cyclohexene-1-carboxylate <=> (1R,6R)-6-Hydroxy-2-succinylcyclohexa-2,4-diene-1-carboxylate + Pyruvate (R08166, EC 4.2.99.20). Catalysed by 2-succinyl-6-hydroxy-2,4-cyclohexadiene-1-carboxylate synthase: menH (VI35_18870).
4) (1R,6R)-6-Hydroxy-2-succinylcyclohexa-2,4-diene-1-carboxylate => 2-Succinylbenzoate. Reaction R04031.
5) 2-Succinylbenzoate => 2-Succinylbenzoyl-CoA. Reaction R04030.
6) 2-Succinylbenzoyl-CoA <=> 1,4-Dihydroxy-2-naphthoyl-CoA. 2-Succinylbenzoyl-CoA <=> 1,4-Dihydroxy-2-naphthoyl-CoA + H2O (R07263, EC 4.1.3.36). Catalysed by naphthoate synthase: VI35_18875.
7) 1,4-Dihydroxy-2-naphthoyl-CoA => 1,4-Dihydroxy-2-naphthoate. 1,4-Dihydroxy-2-naphthoyl-CoA + H2O <=> 1,4-Dihydroxy-2-naphthoate + CoA (R07262, EC 3.1.2.28). Catalysed by 1,4-dihydroxy-2-naphthoyl-CoA hydrolase: VI35_12620.
8) 1,4-Dihydroxy-2-naphthoate + all-trans-Polyprenyl diphosphate => Demethylmenaquinol. all-trans-Polyprenyl diphosphate + 1,4-Dihydroxy-2-naphthoate <=> Demethylmenaquinol + Diphosphate + CO2 (R10757, EC 2.5.1.74). Catalysed by 1,4-dihydroxy-2-naphthoate polyprenyltransferase: VI35_18855.
9) Demethylmenaquinol => Menaquinol. Demethylmenaquinol + S-Adenosyl-L-methionine <=> Menaquinol + S-Adenosyl-L-homocysteine (R09736, EC 2.1.1.163). Catalysed by demethylmenaquinone methyltransferase / 2-methoxy-6-polyprenyl-1,4-benzoquinol methylase: VI35_21000.

[Further reactions]
* Links 2-Polyprenyl-3-methyl-6-methoxy-1,4-benzoquinone and 2-Polyprenyl-3-methyl-5-hydroxy-6-methoxy-1,4-benzoquinone. 2-Polyprenyl-3-methyl-6-methoxy-1,4-benzoquinone + Reduced acceptor + Oxygen <=> 2-Polyprenyl-3-methyl-5-hydroxy-6-methoxy-1,4-benzoquinone + Acceptor + H2O (R08775, EC 1.14.13.-). Catalysed by 3-demethoxyubiquinol 3-hydroxylase: ubiF.
* 3-(4-Hydroxyphenyl)pyruvate => Homogentisate. 3-(4-Hydroxyphenyl)pyruvate + Oxygen <=> Homogentisate + CO2 (R02521, EC 1.13.11.27). Catalysed by 4-hydroxyphenylpyruvate dioxygenase: hppD (VI35_12700).
* 2-Polyprenyl-6-methoxyphenol + Oxygen <=> 2-Polyprenyl-6-methoxy-1,4-benzoquinone + H2O (R08773, EC 1.14.13.-). Catalysed by 2-octaprenyl-6-methoxyphenol hydroxylase: VI35_12475.
* 2-Polyprenyl-6-methoxy-1,4-benzoquinone + S-Adenosyl-L-methionine <=> 2-Polyprenyl-3-methyl-6-methoxy-1,4-benzoquinone + S-Adenosyl-L-homocysteine (R08774). Catalysed by demethylmenaquinone methyltransferase / 2-methoxy-6-polyprenyl-1,4-benzoquinol methylase: VI35_21000.

[Other genes on the map]
* VI35_12365: 2-(all-trans-polyprenyl)phenol 6-hydroxylase (prephenate) accessory factor UbiT [K24843]

This pathway is Ubiquinone and other terpenoid-quinone biosynthesis - Aeromonas caviae.
KEGG pathway acav00130
Class: Metabolism > Metabolism of cofactors and vitamins
